One subsystem of Minicystis-rosea (paromita98/RECONSTRUCTION-OF-GENOME-SCALE-METABOLIC-MODEL), a genome-scale metabolic model of Minicystis rosea: 21 reactions and 2 genes.

1. Ethanol:NAD+ oxidoreductase, EC 1.1.1.1
   NAD + Ethanol ⇌ H+ + NADH + Acetaldehyde  (cytosol)
   Genes: NZ_CP016211_1_3667514_3666414

2. Glycerol:NAD+ oxidoreductase, EC 1.1.1.21, 1.1.1.139
   NAD + Glycerol ⇌ H+ + NADH + D-Glyceraldehyde  (cytosol)
   Genes: NZ_CP016211_1_14617709_14618524 or NZ_CP016211_1_3667514_3666414

3. L-Leucine:2-oxoglutarate aminotransferase, EC 2.6.1.42
   2-Oxoglutarate + L-Leucine ⇌ L-Glutamate + 4MOP  (cytosol)

4. L-Valine:2-oxoglutarate aminotransferase, EC 2.6.1.42
   2-Oxoglutarate + L-Valine ⇌ L-Glutamate + 3-Methyl-2-oxobutanoate  (cytosol)

5. L-Isoleucine:2-oxoglutarate aminotransferase, EC 2.6.1.42
   2-Oxoglutarate + L-Isoleucine ⇌ L-Glutamate + 3MOP  (cytosol)

6. (3S)-3-Methyl-2-oxopentanoate carboxy-lyase, EC 4.1.1.72
   H+ + 3MOP → CO2 + 2-Methylbutanal  (cytosol)

7. Retinol:NAD+ oxidoreductase, EC 1.1.1.1
   NAD + Retinol ⇌ H+ + NADH + Retinal  (cytosol)
   Genes: NZ_CP016211_1_3667514_3666414

8. Propane-1,3-diol:NAD+ 1-oxidoreductase, EC 1.1.1.1
   H+ + NADH + Propanal ⇌ NAD + Optal  (cytosol)
   Genes: NZ_CP016211_1_3667514_3666414

9. Phenylethylalcohol:NAD+ oxidoreductase, EC 1.1.1.90
   NAD + 2-phenylethanol ⇌ H+ + NADH + alpha-Tolualdehyde  (cytosol)
   Genes: NZ_CP016211_1_3667514_3666414

10. 4-Hydroxyphenylethanol:NAD+ oxidoreductase, EC 1.1.1.90
   NAD + Tyrosol ⇌ H+ + NADH + 4-Hydroxyphenylacetaldehyde  (cytosol)
   Genes: NZ_CP016211_1_3667514_3666414

11. rxn03282, EC 1.1.1.1
   NAD + 5beta-Cholestane-3alpha,7alpha,26-triol ⇌ H+ + NADH + 3alpha,7alpha-Dihydroxy-5beta-cholestan-26-al  (cytosol)
   Genes: NZ_CP016211_1_3667514_3666414

12. 3,4-Dihydroxyphenylethyleneglycol:NAD+ oxidoreductase, EC 1.1.1.1
   NAD + 3,4-Dihydroxyphenylethyleneglycol ⇌ H+ + NADH + 3,4-Dihydroxymandelaldehyde  (cytosol)
   Genes: NZ_CP016211_1_3667514_3666414

13. 3-Methylbutanol:NAD(P) oxidoreductase, EC 1.1.1.1
   NAD + Isoamyl alcohol ⇌ H+ + NADH + 3-Methylbutanal  (cytosol)
   Genes: NZ_CP016211_1_3667514_3666414

14. 1-hydroxymethylnaphthalene:NAD+ oxidoreductase, EC 1.1.1.1
   NAD + 1-Naphthalenemethanol ⇌ H+ + NADH + 1-Naphthaldehyde  (cytosol)
   Genes: NZ_CP016211_1_3667514_3666414

15. (2-naphthyl)methanol:NAD+ oxidoreductase, EC 1.1.1.1
   NAD + (2-Naphthyl)methanol ⇌ H+ + NADH + 2-Naphthaldehyde  (cytosol)
   Genes: NZ_CP016211_1_3667514_3666414

16. Trichloroethanol:NAD+ oxidoreductase, EC 1.1.1.1
   H+ + NADH + Chloral hydrate → H2O + NAD + Trichloroethanol  (cytosol)
   Genes: NZ_CP016211_1_3667514_3666414

17. alcophosphamide:NAD+ oxidoreductase, EC 1.1.1.1
   H+ + NADH + Aldophosphamide ⇌ NAD + Alcophosphamide  (cytosol)
   Genes: NZ_CP016211_1_3667514_3666414

18. 2-phenyl-1,3-propanediol monocarbamate:NAD+ oxidoreductase, EC 1.1.1.1
   NAD + 2-Phenyl-1,3-propanediol monocarbamate ⇌ H+ + NADH + 3-Carbamoyl-2-phenylpropionaldehyde  (cytosol)
   Genes: NZ_CP016211_1_3667514_3666414

19. 4-hydroxy-5-phenyltetrahydro-1,3-oxazin-2-one:NAD+ oxidoreductase, EC 1.1.1.1
   NAD + 4-Hydroxy-5-phenyltetrahydro-1,3-oxazin-2-one ⇌ H+ + NADH + 5-Phenyl-1,3-oxazinane-2,4-dione  (cytosol)
   Genes: NZ_CP016211_1_3667514_3666414

20. trans-3-Chloro-2-propene-1-ol:NAD+ oxidoreductase, EC 1.1.1.1
   NAD + trans-3-Chloro-2-propene-1-ol ⇌ H+ + NADH + 3-Chloroallyl aldehyde  (cytosol)
   Genes: NZ_CP016211_1_3667514_3666414

21. cis-3-Chloro-2-propene-1-ol:NAD+ oxidoreductase, EC 1.1.1.1
   NAD + cis-3-Chloro-2-propene-1-ol ⇌ H+ + NADH + cis-3-Chloroallyl aldehyde  (cytosol)
   Genes: NZ_CP016211_1_3667514_3666414

Genes: NZ_CP016211_1_3667514_3666414, NZ_CP016211_1_14617709_14618524

Subsystem: L-isoleucine degradation II